RNA processing > RNA surveillance > exosome complex
Brassica napus, MapMan bin assignment (PLAZA 5.0)

Identifier: 16.4.1
Parent bin: RNA processing > RNA surveillance
Child terms with annotated genes: RNA processing > RNA surveillance > exosome complex > EXO9 core complex (24); RNA processing > RNA surveillance > exosome complex > associated co-factor activities (45)

RNA processing > RNA surveillance > exosome complex > EXO9 core complex (24):
A07p33060, A01p18680, A09p53690, C08p35490, BNapus_Darmor_BZH_scaffold_155p00060, C08p36470, A09p52750, A06p20990, C06p26770, A10p01910, A08p18330, C05p59570, C05p01850, A07p25630, C03p70530, C01p23670, C09p22030, C06p27780, A09p17690, A05p40470, A07p25110, C07p55510, C06p39320, C06p27620

RNA processing > RNA surveillance > exosome complex > associated co-factor activities (45):
A01p08330, A01p26970, A01p28790, A02p00570, A02p14070, A03p04670, A04p24930, A05p13190, A05p16460, A05p39390, A06p17660, A06p20600, A06p40990, A07p19790, A07p42300, A08p19540, A08p28930, A09p11420, A09p17900, A09p20930, A09p28820, A10p11150, A10p12870, C01p09370, C01p34390,
C02p04560, C02p22680, C03p05380, C03p71130, C03p89080, C04p17230, C04p61920, C05p20570, C05p58420, C06p17400, C06p18260, C06p50880, C07p36860, C08p20910, C09p13440, C09p22270, C09p26530, C09p36620, C09p43730, C09p49940
